Cell cycle organisation > mitosis and meiosis > meiotic recombination > meiotic crossover > class II interference-insensitive crossover pathway > MUS81-independent pathway > crosslink repair helicase (HRQ1)
Oryza brachyantha, MapMan bin assignment (PLAZA 5.0)

Identifier: 13.3.5.5.2.2.3
Parent bin: Cell cycle organisation > mitosis and meiosis > meiotic recombination > meiotic crossover > class II interference-insensitive crossover pathway > MUS81-independent pathway

Genes assigned to this bin (2):
- LOC102701928 (uncharacterized ATP-dependent helicase YprA-like)
- OB02G10810
